Organism: Zea mays CML52
Source: MaizeGDB_E2P2_CML52 E2P2 pathway table (computationally predicted pathway/genome database)
The source copy stores no step order; order and directions below are inferred from shared metabolites.

Reaction steps:
1. H+ + pyruvate + D-glyceraldehyde 3-phosphate => 1-deoxy-D-xylulose 5-phosphate + CO2 (EC 2.2.1.7)
   enzyme: 1-deoxy-D-xylulose-5-phosphate synthase, encoded by Zm00019ab276010, Zm00019ab290070, Zm00019ab364820
2. 1-deoxy-D-xylulose 5-phosphate + NADPH + H+ => 2-C-methyl-D-erythritol 4-phosphate + NADP+ (EC 1.1.1.267)
   enzyme: 1-deoxy-D-xylulose-5-phosphate reductoisomerase, encoded by Zm00019ab122440, Zm00019ab290070, Zm00019ab322190
3. H+ + 2-C-methyl-D-erythritol 4-phosphate + CTP => 4-(cytidine 5'-diphospho)-2-C-methyl-D-erythritol + diphosphate (EC 2.7.7.60)
   enzyme: 2-C-methyl-D-erythritol 4-phosphate cytidylyltransferase, encoded by Zm00019ab137620, Zm00019ab353500
4. 4-(cytidine 5'-diphospho)-2-C-methyl-D-erythritol + ATP => H+ + 2-phospho-4-(cytidine 5'-diphospho)-2-C-methyl-D-erythritol + ADP (EC 2.7.1.148)
   enzyme: 4-(cytidine 5'-diphospho)-2-C-methyl-D-erythritol kinase, encoded by Zm00019ab142020
5. 2-phospho-4-(cytidine 5'-diphospho)-2-C-methyl-D-erythritol => 2-C-methyl-D-erythritol-2,4-cyclodiphosphate + CMP (EC 4.6.1.12)
   enzyme: 2-C-methyl-D-erythritol 2,4-cyclodiphosphate synthase, encoded by Zm00019ab067210, Zm00019ab177060, Zm00019ab240380, Zm00019ab266970
6. (E)-4-hydroxy-3-methylbut-2-en-1-yl diphosphate + 2 reduced ferredoxin [iron-sulfur] cluster + 2 H+ => prenyl diphosphate + 2 oxidized ferredoxin [iron-sulfur] cluster + H2O (EC 1.17.7.4)
   enzyme: 4-hydroxy-3-methylbut-2-enyl diphosphate reductase, encoded by Zm00019ab054710
7. prenyl diphosphate <=> 3-methylbut-3-en-1-yl diphosphate (EC 5.3.3.2)
   enzyme: isopentenyl-diphosphate Delta-isomerase, encoded by Zm00019ab182490, Zm00019ab276250, Zm00019ab311720, Zm00019ab337030, Zm00019ab431490

Genes (18): Zm00019ab276010, Zm00019ab290070, Zm00019ab364820, Zm00019ab122440, Zm00019ab322190, Zm00019ab137620, Zm00019ab353500, Zm00019ab142020, Zm00019ab067210, Zm00019ab177060, Zm00019ab240380, Zm00019ab266970, Zm00019ab054710, Zm00019ab182490, Zm00019ab276250, Zm00019ab311720, Zm00019ab337030, Zm00019ab431490

The pathway described above is: methylerythritol phosphate pathway I

Identifier: NONMEVIPP-PWY
Synonyms: nonmevalonate isopentenyl diphosphate biosynthesis; methylerythritol phosphate degradation; MEP degradation; deoxyxylulose phosphate pathway; DOXP pathway; Rohmer pathway; isopentenyl diphosphate biosynthesis -- mevalonate-independent; nonmevalonate isoprenoid pathway; MEP pathway
Pathway class: Methylerythritol Phosphate Pathways
Linked pathways: 3-methylbut-3-en-1-yl diphosphate -> geranyl diphosphate biosynthesis -> Polyprenyl Biosynthesis; prenyl diphosphate -> geranyl diphosphate biosynthesis; D-glyceraldehyde 3-phosphate -> Glycolysis; pyruvate -> Glycolysis
Evidence in the reference record: experimental

Summary (from the reference record of this pathway):
General Information: The biosynthesis of isopentenyl diphosphate (IPP) occurs via two distinct routes: the mevalonate pathway I (MVA pathway) and the methylerythritol phosphate pathway I (MEP pathway, this pathway). In the former, IPP is synthesized from the condensation of three acetyl-CoA molecules; in contrast, in the MEP pathway IPP is synthesized via the condensation of pyruvate and D-glyceraldehyde 3-phosphate. For many years, the MVA pathway was considered to be the sole source of IPP in all living organisms, however, several inconsistencies led to the discovery of the MEP pathway in bacteria and plants. In plants the MVA pathway is located in the cytosol whilst the MEP pathway is found in plastids. In addition to the plastids of plants, the MEP pathway is present in many bacteria. However, it is not present in mammals.
